Carbohydrate-active enzymes of one genome, by CAZy family (locus or protein name [GenBank protein]).
Glycoside Hydrolases (GH) in 40 proteins; GlycosylTransferases (GT) in 38 proteins; Carbohydrate Esterases (CE) in 4 proteins; Carbohydrate-Binding Modules (CBM) in 8 proteins

GH1 (2): AD867_21030 [AMN59995.1]; AD867_16545 [AMN59200.1]
GH2 (2): AD867_09485 (fragment) [AMN58036.1]; AD867_17755 (EbgA) [AMN59408.1]
GH3 (2): AD867_06415 [AMN57531.1]; AD867_12835 [AMN58572.1]
GH4 (2): AD867_08640 [AMN57904.1]; AD867_23220 [AMN60356.1]
GH8 (1): AD867_20125 [AMN59831.1]
GH13 (3): AD867_24070 [AMN60506.1]; AD867_11380 [AMN58342.1]; AD867_20410 (MalS) [AMN59878.1]
GH23 (5): AD867_06860 (EmtA) [AMN57605.1]; AD867_25040 [AMN60920.1]; AD867_14935 [AMN58929.1]; AD867_16920 (MltC) [AMN59267.1]; AD867_01205 [AMN56638.1]
GH23+CBM50+CBM50 (1): AD867_01060 (MltD) [AMN56612.1]
GH24 (1): AD867_03825 [AMN57079.1]
GH25 (1): AD867_12545 [AMN58524.1]
GH31 (2): AD867_20820 [AMN59957.1]; AD867_22285 [AMN60204.1]
GH32 (1): AD867_13960 [AMN58766.1]
GH37 (2): AD867_06920 (TreA) [AMN57615.1]; AD867_20050 (TreF) [AMN59819.1]
GH38 (1): AD867_03060 [AMN56959.1]
GH63 (1): AD867_17775 [AMN59411.1]
GH65 (1): AD867_07600 [AMN57736.1]
GH73 (2): AD867_20405 [AMN59877.1]; AD867_06285 (FlgJ) [AMN57509.1]
GH77 (1): AD867_19460 (MalQ) [AMN59710.1]
GH102 (1): AD867_16190 (MltA) [AMN59139.1]
GH103 (1): AD867_15625 [AMN59038.1]
GH186 (2): AD867_06030 (MdoG) [AMN57463.1]; AD867_10260 (MdoD) [AMN60796.1]
GHnc (2): AD867_26415 [AMN61184.1]; AD867_06365 [AMN57522.1]
GT2 (7): AD867_12385 (fragment) [AMN58497.1]; AD867_12245 (fragment) [AMN60813.1]; AD867_12270 [AMN58476.1]; AD867_12390 (fragment) [AMN58498.1]; AD867_13460 [AMN58676.1]; AD867_06035 [AMN60746.1]; AD867_01640 [AMN56713.1]
GT4 (6): AD867_20660 [AMN59925.1]; AD867_05725 (fragment) [AMN57415.1]; AD867_12340 [AMN58490.1]; AD867_20685 [AMN59930.1]; AD867_25915 (fragment) [AMN61041.1]; AD867_12310 [AMN58484.1]
GT5 (1): AD867_19530 (GlgA) [AMN59723.1]
GT8 (2): AD867_20675 [AMN59928.1]; AD867_20665 [AMN59926.1]
GT9 (3): AD867_20645 [AMN59922.1]; AD867_20650 [AMN59923.1]; AD867_20690 [AMN59931.1]
GT19 (1): AD867_00905 (LpxB) [AMN56587.1]
GT20 (2): AD867_11215 (fragment) [AMN58314.1]; AD867_11220 (fragment) [AMN58315.1]
GT26 (1): AD867_21825 [AMN60131.1]
GT28 (1): AD867_00465 (MurG) [AMN56506.1]
GT30 (1): AD867_20705 [AMN59934.1]
GT35 (2): AD867_19465 [AMN59711.1]; AD867_19525 [AMN59722.1]
GT51 (3): AD867_19335 (MrcA) [AMN59686.1]; AD867_14740 (fragment) [AMN58893.1]; AD867_00750 (MrcB) [AMN56557.1]
GT56 (1): AD867_21815 [AMN60129.1]
GT83 (1): AD867_13475 (ArnT) [AMN58678.1]
GT119 (2): AD867_03540 [AMN57038.1]; AD867_00460 [AMN56505.1]
GT120 (1): AD867_21820 [AMN60130.1]
GT121 (1): AD867_20655 [AMN59924.1]
GT126 (1): AD867_12260 [AMN58475.1]
GTnc (1): AD867_12375 [AMN58495.1]
CE8 (1): AD867_04890 [AMN57272.1]
CE9 (1): AD867_03345 (NagA) [AMN57007.1]
CE11 (1): AD867_00495 (LpxC) [AMN56512.1]
CEnc (1): AD867_23860 [AMN60468.1]
CBM34+GH13 (1): AD867_01815 [AMN56746.1]
CBM48+GH13 (2): AD867_19545 [AMN59726.1]; AD867_19540 [AMN59725.1]
CBM50 (4): AD867_10755 [AMN58241.1]; AD867_15430 [AMN59006.1]; AD867_16425 [AMN59178.1]; AD867_15860 (NlpD) [AMN59078.1]

Name of this entry: Shigella flexneri 2a 981.